L-lysine biosynthesis via DAP pathway in Lederbergia galactosidilytica

Class: Amino-acid biosynthesis. Proteins placed by automatic annotation (unreviewed entries).

Sub-pathway: (S)-tetrahydrodipicolinate from L-aspartate
Step 1 of 4: aspartate kinase (EC 2.7.2.4). Genes: ABB05_17140 (A0A177ZKD0), ABB05_07915 (A0A177ZYE0)
  L-aspartate + ATP = 4-phospho-L-aspartate + ADP [RHEA:23776]
Step 2 of 4: aspartate-semialdehyde dehydrogenase (EC 1.2.1.11). Genes: asd (ABB05_07920, A0A177ZYV2)
  L-aspartate 4-semialdehyde + phosphate + NADP(+) = 4-phospho-L-aspartate + NADPH + H(+) [RHEA:24284]
Step 3 of 4: 4-hydroxy-tetrahydrodipicolinate synthase (EC 4.3.3.7). Genes: dapA (ABB05_07910, A0A0Q9XYC8)
  L-aspartate 4-semialdehyde + pyruvate = (2S,4S)-4-hydroxy-2,3,4,5-tetrahydrodipicolinate + H2O + H(+) [RHEA:34171]
Step 4 of 4: 4-hydroxy-tetrahydrodipicolinate reductase (EC 1.17.1.8). Genes: dapB (ABB05_13505, A0A177ZQC3)
  (S)-2,3,4,5-tetrahydrodipicolinate + NAD(+) + H2O = (2S,4S)-4-hydroxy-2,3,4,5-tetrahydrodipicolinate + NADH + H(+) [RHEA:35323]
  (S)-2,3,4,5-tetrahydrodipicolinate + NADP(+) + H2O = (2S,4S)-4-hydroxy-2,3,4,5-tetrahydrodipicolinate + NADPH + H(+) [RHEA:35331]

Sub-pathway: DL-2,6-diaminopimelate from (S)-tetrahydrodipicolinate
Step 1 of 1: diaminopimelate dehydrogenase (EC 1.4.1.16). Genes: ABB05_18425 (A0A177ZIA1)
  meso-2,6-diaminopimelate + NADP(+) + H2O = (S)-2-amino-6-oxoheptanedioate + NH4(+) + NADPH + H(+) [RHEA:13561]

Sub-pathway: L-lysine from DL-2,6-diaminopimelate
Step 1 of 1: diaminopimelate decarboxylase (EC 4.1.1.20). Genes: lysA (ABB05_02695, A0A178A591)
  meso-2,6-diaminopimelate + H(+) = L-lysine + CO2 [RHEA:15101]
